Organism: Spirodela polyrhiza
Source: MapMan bin assignment (MapMan store resource 545)

Genes assigned to this bin (1):
- spipo12g0043000

MapMan bin: RNA biosynthesis > RNA polymerase II-dependent transcription > transcription co-activation > MEDIATOR complex > tail module > component MED15
Identifier: 15.3.4.4.3.5
Parent bin: RNA biosynthesis > RNA polymerase II-dependent transcription > transcription co-activation > MEDIATOR complex > tail module
